Organism: Mus musculus (translated from human by orthology)
Modification: ubiquitination

Substrates and sites (the sources may list a subunit or partner of the modifying enzyme):
- Ybx1: Lys302 [SIGNOR; PMID 35273154]

Enzyme: Siah1a
Protein name: E3 ubiquitin-protein ligase SIAH1A